# RNA biosynthesis > transcriptional regulation > transcription factor (CAMTA)

Organism: Malus domestica
Source: MapMan bin assignment (PLAZA 5.0)

Genes assigned to this bin (9):
- MD01G1031100
- MD05G1044600
- MD10G1051700
- MD13G1121200
- MD13G1144300
- MD15G1318400
- MD16G1121200
- MD16G1139200
- MD16G1157900

Identifier: 15.5.26
Parent bin: RNA biosynthesis > transcriptional regulation
